Organism: Durio zibethinus
Source: MapMan bin assignment (PLAZA 5.0)

Ubiquitin protein ligase (3):
Duzib093G0578, Duzib106G0946, Duzib128G0655

Protein factor (4):
Duzib147G0228 Duzib192G0993 Duzib235G0718 Duzib268G1080

Regulatory protein factor (3):
Duzib041G0094, Duzib093G1935, Duzib116G0852

Transcription factor (4):
Duzib187G1637, Duzib147G0275, Duzib151G0849, Duzib264G0242

Transcription factor (1):
Duzib268G0851

Ubiquitin protein ligase (6):
Duzib041G0423, Duzib093G0329, Duzib116G0102, Duzib147G1699, Duzib187G1551, Duzib264G0819

Protein factor (5):
Duzib248G0074, Duzib248G0187, Duzib251G0083, Duzib251G0754, Duzib268G0533

MapMan bin: External stimuli response > gravity > sensing and signalling
Identifier: 26.3.1
Parent bin: External stimuli response > gravity
Child terms with annotated genes: External stimuli response > gravity > sensing and signalling > ubiquitin protein ligase (SGR9) (3); External stimuli response > gravity > sensing and signalling > signalling protein factor (LAZY) (4); External stimuli response > gravity > sensing and signalling > regulatory protein factor (RLD) (3); External stimuli response > gravity > sensing and signalling > transcription factor (SHR) (4); External stimuli response > gravity > sensing and signalling > transcription factor (SCR) (1); External stimuli response > gravity > sensing and signalling > ubiquitin protein ligase (WAV3) (6); External stimuli response > gravity > sensing and signalling > signalling protein factor (ARG1) (5)
